3-deoxy-D-manno-octulosonate biosynthesis in Parasutterella muris

Class: Carbohydrate biosynthesis. Proteins placed by automatic annotation (unreviewed entries).

Sub-pathway: 3-deoxy-D-manno-octulosonate from D-ribulose 5-phosphate
Step 2 of 3: 3-deoxy-8-phosphooctulonate synthase (EC 2.5.1.55). Genes: kdsA (E5987_05610, A0A6L6YH31)
  D-arabinose 5-phosphate + phosphoenolpyruvate + H2O = 3-deoxy-alpha-D-manno-2-octulosonate-8-phosphate + phosphate [RHEA:14053]
